Pathway: Polycomb repressive complex - Dendronephthya gigantea (soft corals)
KEGG pathway dgt03083
Organism: Dendronephthya gigantea (soft corals) (Eukaryotes > Animals > other Eumetazoa > Cnidarians)
The steps and any description are KEGG's general ones. This genome's genes are matched to them by orthology.
Class: Genetic Information Processing > Chromosome

## Genes
* 114531596: histone-lysine N-methyltransferase E(z)-like [K11430; EC 2.1.1.356]
* 114532922: polycomb protein eed-like [K11462]
* 114519227: polycomb protein Suz12-like [K11463]
* 114541790: polycomb protein Suz12-like [K11463]
* 114537925: histone-binding protein RBBP7 [K10752]
* 114530343: PHD finger protein 19-like isoform X1 [K11485]
* 114521184: zinc finger protein aebp2-like [K17452]
* 114532850: zinc finger protein aebp2-like [K17452]
* 114532625: protein Jumonji-like isoform X1 [K11478]
* 114521834: ubiquitin carboxyl-terminal hydrolase calypso-like [K08588; EC 3.4.19.12]
* 114528665: putative Polycomb group protein ASXL2 [K11471]
* 114521268: UDP-N-acetylglucosamine--peptide N-acetylglucosaminyltransferase 110 kDa subunit-like [K09667; EC 2.4.1.255]
* 114530126: LOW QUALITY PROTEIN: host cell factor 2-like [K14966]
* 114520232: transcriptional repressor protein YY1-like isoform X1 [K09201]
* 114516254: methyl-CpG-binding domain protein 5-like [K23219]
* 114529085: forkhead box protein K2-like isoform X1 [K09404]
* 114523098: E3 ubiquitin-protein ligase RING2-like [K10695; EC 2.3.2.27]
* 114520412: polycomb complex protein BMI-1-like [K11459]
* 114544812: polycomb complex protein BMI-1-like [K11459]
* 114522326: chromobox protein homolog 2-like [K11451]
* 114532210: sex comb on midleg-like protein 2 isoform X1 [K11461]
* 114530940: ubiquitin-conjugating enzyme E2-17 kDa [K06689; EC 2.3.2.23]
* 114539794: ubiquitin carboxyl-terminal hydrolase 16-like [K11844; EC 3.4.19.12]
* 114530635: YY1-associated factor 2-like isoform X1 [K11468]
* 114516373: polycomb group RING finger protein 1-like [K11487]
* 114520394: lysine-specific demethylase 2B-like [K10276; EC 1.14.11.27]
* 114528136: protein piccolo-like isoform X1 [K23215]
* 114527624: S-phase kinase-associated protein 1 [K03094]
* 114519248: ubiquitin carboxyl-terminal hydrolase 7-like [K11838; EC 3.4.19.12]
* 114516054: polycomb group RING finger protein 3-like [K11488]
* 114516053: polycomb group RING finger protein 5-B-like [K11489]
* 114531006: casein kinase II subunit beta [K03115]
* 114520744: fibrosin-1-like protein [K23214]
* 114518137: DDB1- and CUL4-associated factor 7 [K11805]
* 114523075: testis-expressed protein 10-like [K14827]
* 114524445: CREB-binding protein-like [K04498; EC 2.3.1.48]
* 114525600: protein max-like [K04453]
* 114541954: protein max-like [K04453]
* 114525294: lethal(3)malignant brain tumor-like protein 1 isoform X1 [K24387]
* 114530903: WD repeat-containing protein 5-like [K14963]
* 114528823: probable histone deacetylase 1-B [K06067; EC 3.5.1.98]
* 114537685: probable histone deacetylase 1-B [K06067; EC 3.5.1.98]
* 114536205: uncharacterized protein LOC114536205
